Histidine metabolism - Hydrogenobacter thermophilus
KEGG pathway hte00340
Organism: Hydrogenobacter thermophilus (Prokaryotes > Bacteria > Aquificota > Hydrogenobacter)
Projected from a reference pathway through KEGG orthologs, so not all of it need apply to this organism.
Class: Metabolism > Amino acid metabolism

## Histidine biosynthesis, PRPP => histidine (module M00026, partly present)
1. 5-Phospho-alpha-D-ribose 1-diphosphate <=> 1-(5-Phospho-D-ribosyl)-ATP. 1-(5-Phospho-D-ribosyl)-ATP + Diphosphate <=> ATP + 5-Phospho-alpha-D-ribose 1-diphosphate (R01071, EC 2.4.2.17). Catalysed by ATP phosphoribosyltransferase: Hydth_1802; ATP phosphoribosyltransferase regulatory subunit: Hydth_1580.
2. 1-(5-Phospho-D-ribosyl)-ATP => Phosphoribosyl-AMP. 1-(5-Phospho-D-ribosyl)-ATP + H2O <=> Phosphoribosyl-AMP + Diphosphate (R04035, EC 3.6.1.31). Catalysed by phosphoribosyl-AMP cyclohydrolase / phosphoribosyl-ATP pyrophosphohydrolase: Hydth_0179.
3. Phosphoribosyl-AMP => 5-(5-Phospho-D-ribosylaminoformimino)-1-(5-phosphoribosyl)-imidazole-4-carboxamide. Phosphoribosyl-AMP + H2O <=> 5-(5-Phospho-D-ribosylaminoformimino)-1-(5-phosphoribosyl)-imidazole-4-carboxamide (R04037, EC 3.5.4.19). Catalysed by phosphoribosyl-AMP cyclohydrolase / phosphoribosyl-ATP pyrophosphohydrolase: Hydth_0179.
4. 5-(5-Phospho-D-ribosylaminoformimino)-1-(5-phosphoribosyl)-imidazole-4-carboxamide <=> N-(5'-Phospho-D-1'-ribulosylformimino)-5-amino-1-(5''-phospho-D-ribosyl)-4-imidazolecarboxamide (R04640, EC 5.3.1.16). Catalysed by phosphoribosylformimino-5-aminoimidazole carboxamide ribotide isomerase: Hydth_0648.
5. N-(5'-Phospho-D-1'-ribulosylformimino)-5-amino-1-(5''-phospho-D-ribosyl)-4-imidazolecarboxamide => D-erythro-1-(Imidazol-4-yl)glycerol 3-phosphate. N-(5'-Phospho-D-1'-ribulosylformimino)-5-amino-1-(5''-phospho-D-ribosyl)-4-imidazolecarboxamide + L-Glutamine <=> D-erythro-1-(Imidazol-4-yl)glycerol 3-phosphate + 1-(5'-Phosphoribosyl)-5-amino-4-imidazolecarboxamide + L-Glutamate (R04558, EC 4.3.2.10). Catalysed by imidazole glycerol-phosphate synthase subunit HisF: Hydth_0415; imidazole glycerol-phosphate synthase subunit HisH: Hydth_0874.
6. D-erythro-1-(Imidazol-4-yl)glycerol 3-phosphate => 3-(Imidazol-4-yl)-2-oxopropyl phosphate. D-erythro-1-(Imidazol-4-yl)glycerol 3-phosphate <=> 3-(Imidazol-4-yl)-2-oxopropyl phosphate + H2O (R03457, EC 4.2.1.19). Catalysed by imidazoleglycerol-phosphate dehydratase: Hydth_1819.
7. 3-(Imidazol-4-yl)-2-oxopropyl phosphate <=> L-Histidinol phosphate. L-Histidinol phosphate + 2-Oxoglutarate <=> 3-(Imidazol-4-yl)-2-oxopropyl phosphate + L-Glutamate (R03243, EC 2.6.1.9). Catalysed by histidinol-phosphate aminotransferase: Hydth_1516.
8. L-Histidinol phosphate => L-Histidinol. Reaction R03013. No gene is listed for this step.
9. L-Histidinol => L-Histidinal. L-Histidinol + NAD+ <=> L-Histidinal + NADH + H+ (R03012, EC 1.1.1.23). Catalysed by histidinol dehydrogenase: Hydth_0353.
10. L-Histidinal => L-Histidine. L-Histidinal + H2O + NAD+ <=> L-Histidine + NADH + H+ (R01163, EC 1.1.1.23). Catalysed by histidinol dehydrogenase: Hydth_0353.
